CRISPR-Cas system in Croceicoccus marinus E4A9

Genome GCF_001661675.2 (Alphaproteobacteria); 1 of 46 orthologous groups present.

- Csa3, CRISPR-associated protein Csa3, CARF domain (COG3415): A9D14_RS06005 (WP_232468819.1, 353 aa), A9D14_RS13050 (WP_087910519.1, 315 aa)
Not found in this genome: Cas3 (COG1203), Csm5 (COG1332), Cmr4 (COG1336), Csm3 (COG1337), Cas2 (COG1343), Cas10 (COG1353), Cmr1 (COG1367), Csm2 (COG1421), Cas4 (COG1468), Csx1 (COG1517), Cas1 (COG1518), Csm4 (COG1567), Cas6 (COG1583), Cmr6 (COG1604), Cas5 (COG1688), Cmr3 (COG1769), Cas7 (COG1857), Cas3 (COG2254), Cmr5 (COG3337), Cas9 (COG3513), Cas7 (COG3649), Csm6 (COG4006), Cas4 (COG4343), Cas6a (COG5551), Cas10d (COG5930), Cas12a (COG5931), Cas3f (COG5932), Cas5f (COG5933), Cas6e (COG5934), Cas6f (COG5935), Cas7f (COG5936), Cas8a4 (COG5937), Cas8b1 (COG5938), Cas8b2 (COG5939), Cas8b3 (COG5940), Cas8c (COG5941), Cas8e (COG5942), Cas8f (COG5943), Cas8g1 (COG5944), Csb1gr7 (COG5945), Csb5gr5 (COG5946), Csc1gr5 (COG5947), Csc2gr7 (COG5948), Cse2gr11 (COG5949), Csx10gr5 (COG5950)
